Organism: Hanseniaspora osmophila. Proteins placed by automatic annotation (unreviewed entries).

Sub-pathway: CDP-diacylglycerol from sn-glycerol 3-phosphate
Step 3 of 3: phosphatidate cytidylyltransferase (EC 2.7.7.41). Genes: AWRI3579_g4482 (A0A1E5R0U7)
  a 1,2-diacyl-sn-glycero-3-phosphate + CTP + H(+) = a CDP-1,2-diacyl-sn-glycerol + diphosphate [RHEA:16229]

Not placed at a step:
Other members. Genes: AWRI3579_g1578 (A0A1E5RGJ3)

Pathway: CDP-diacylglycerol biosynthesis (phospholipid metabolism) in Hanseniaspora osmophila.
